Organism: Candidatus Hodgkinia cicadicola MAGCAS, genome GCA_002762255.1 (Alphaproteobacteria); 1 of 14 orthologous groups of one pathway present.

- GlnS, Glutamyl-tRNA synthetase (COG0008; EC 6.1.1.17): MAGCAS_288 (PIM94816.1, 449 aa)
Not found in this genome: HemA (COG0373), HemL (COG0001), HemB (COG0113), HemC (COG0181), HemD (COG1587), HemE (COG0407), HemF (COG0408), HemN (COG0635), FldA (COG0716), HemY (COG1232), HemJ (COG1981), HemH (COG0276), CysG2 (COG1648)

Pathway or system: Heme biosynthesis.
